A KEGG organism pathway
Organism: Bacteroides cellulosilyticus (Prokaryotes > Bacteria > Bacteroidota > Bacteroides)
Genes are placed on KEGG's reference pathway by orthology. The organism may not use every step.

## Reactions
* Daidzin => Daidzein. Daidzin + H2O <=> Daidzein + beta-D-Glucose (R13051, EC 3.2.1.21). Catalysed by beta-glucosidase: bglX_1 (BcellWH2_01579), bglX_2 (BcellWH2_01926), bglX_3 (BcellWH2_01927), bglX_4 (BcellWH2_02034), xyl3A_1 (BcellWH2_02159), bglX_5 (BcellWH2_02271), bglX_6 (BcellWH2_02291), xyl3A_2 (BcellWH2_02312), bglX_7 (BcellWH2_02424), bglB_1 (BcellWH2_02557), bglX_8 (BcellWH2_02757), xyl3A_3 (BcellWH2_02908), bglX_9 (BcellWH2_02999), bglX_10 (BcellWH2_03000), bglX_11 (BcellWH2_03004), xyl3A_4 (BcellWH2_03026), bglX_12 (BcellWH2_03042), bglX_13 (BcellWH2_03234), bglB_2 (BcellWH2_03260), bglB_3 (BcellWH2_03315), bglB_4 (BcellWH2_03348), xyl3A_5 (BcellWH2_03517), bglX_14 (BcellWH2_03595), xyl3A_6 (BcellWH2_03637), bglX_15 (BcellWH2_03644), xyl3A_7 (BcellWH2_04094), bglX_16 (BcellWH2_04212), bglX_17 (BcellWH2_04356), bglX_18 (BcellWH2_04481).
* Genistin => Genistein. Genistin + H2O <=> Genistein + beta-D-Glucose (R13052, EC 3.2.1.21). Catalysed by beta-glucosidase: bglX_1, bglX_2, bglX_3, bglX_4, xyl3A_1, bglX_5, bglX_6, xyl3A_2, bglX_7, bglB_1, bglX_8, xyl3A_3, bglX_9, bglX_10, bglX_11, xyl3A_4, bglX_12, bglX_13, bglB_2, bglB_3, bglB_4, xyl3A_5, bglX_14, xyl3A_6, bglX_15, xyl3A_7, bglX_16, bglX_17, bglX_18.
* Rutin => Isoquercitrin. Rutin + H2O <=> Isoquercitrin + beta-L-Rhamnose (R13063, EC 3.2.1.40). Catalysed by alpha-L-rhamnosidase: BcellWH2_02283, BcellWH2_02284, BcellWH2_02981, cslA_6 (BcellWH2_03154), BcellWH2_03311, BcellWH2_04908.
* Isoquercitrin => Quercetin. Isoquercitrin + H2O <=> Quercetin + beta-D-Glucose (R13065, EC 3.2.1.21). Catalysed by beta-glucosidase: bglX_1, bglX_2, bglX_3, bglX_4, xyl3A_1, bglX_5, bglX_6, xyl3A_2, bglX_7, bglB_1, bglX_8, xyl3A_3, bglX_9, bglX_10, bglX_11, xyl3A_4, bglX_12, bglX_13, bglB_2, bglB_3, bglB_4, xyl3A_5, bglX_14, xyl3A_6, bglX_15, xyl3A_7, bglX_16, bglX_17, bglX_18.
* Naringin => Naringenin 7-O-beta-D-glucoside. Naringin + H2O <=> Naringenin 7-O-beta-D-glucoside + beta-L-Rhamnose (R13064, EC 3.2.1.40). Catalysed by alpha-L-rhamnosidase: BcellWH2_02283, BcellWH2_02284, BcellWH2_02981, cslA_6, BcellWH2_03311, BcellWH2_04908.
* Naringenin 7-O-beta-D-glucoside => Naringenin. Naringenin 7-O-beta-D-glucoside + H2O <=> Naringenin + beta-D-Glucose (R13081, EC 3.2.1.21). Catalysed by beta-glucosidase: bglX_1, bglX_2, bglX_3, bglX_4, xyl3A_1, bglX_5, bglX_6, xyl3A_2, bglX_7, bglB_1, bglX_8, xyl3A_3, bglX_9, bglX_10, bglX_11, xyl3A_4, bglX_12, bglX_13, bglB_2, bglB_3, bglB_4, xyl3A_5, bglX_14, xyl3A_6, bglX_15, xyl3A_7, bglX_16, bglX_17, bglX_18.

## Other genes on the map
* nanB_1 (BcellWH2_04061): Sialidase
* nanB_2 (BcellWH2_04931): Sialidase

Name of this pathway: Degradation of flavonoids - Bacteroides cellulosilyticus
KEGG pathway bcel00946
Class: Metabolism > Biosynthesis of other secondary metabolites

Flavonoids are polyphenolic compounds with the C6-C3-C6 skeleton structure. Natural flavonoids, including their O-glycoside and C-glycoside forms, are synthesized as plant secondary metabolites and thus ubiquitously found in foods of plant origin. Because of the potential health benefits of dietary flavonoids, there has been much interest in characterizing the involvement of gut microbiome and identifying key metabolites and their interactions. For example, equol metabolized from soy products is known to have estrogenic activity.
